One subsystem of AGORA2 Eggerthella lenta CC86D54, a genome-scale metabolic model of Eggerthella lenta CC86D54, version 2.01: 13 reactions and 20 genes.

1. NAD Kinase, EC 2.7.1.23
   ATP + NAD+ => ADP + H+ + NADP+  (cytosol)
   Genes: Eggerthella_lenta_CC86D54.CDS.55_CDS or Eggerthella_lenta_CC86D54.CDS.55
   Rhea 18632; KEGG R00104; MetaNetX MNXR101882

2. NAD kinase (dTTP), EC 2.7.1.23
   dTTP + NAD+ => dTDP + H+ + NADP+  (cytosol)
   Genes: Eggerthella_lenta_CC86D54.CDS.55_CDS or Eggerthella_lenta_CC86D54.CDS.55
   MetaNetX MNXR94325

3. nicotinamide-nucleotide adenylyltransferase, EC 2.7.7.1, 2.7.7.18
   ATP + H+ + NMN => NAD+ + Diphosphate  (cytosol)
   Genes: Eggerthella_lenta_CC86D54.CDS.1441_CDS or Eggerthella_lenta_CC86D54.CDS.1441
   Rhea 21363; KEGG R00137; MetaNetX MNXR95841

4. NMN phosphatase, EC 3.1.3.2
   ADP + H+ + NMN => ATP + N-Ribosylnicotinamide  (cytosol)
   Genes: Eggerthella_lenta_CC86D54.CDS.1250 or Eggerthella_lenta_CC86D54.CDS.1250_CDS
   MetaNetX MNXR4644

5. Purine-Nucleoside Phosphorylase, EC 2.4.2.-, 2.4.2.1
   phosphate + N-Ribosylnicotinamide <=> H+ + Nicotinamide + alpha-D-Ribose 1-phosphate  (cytosol)
   Genes: Eggerthella_lenta_CC86D54.CDS.2537 or Eggerthella_lenta_CC86D54.CDS.2537_CDS
   KEGG R02294; MetaNetX MNXR103048

6. nicotinamidase, EC 3.5.1.19
   H2O + Nicotinamide => Nicotinate + Ammonium  (cytosol)
   Genes: Eggerthella_lenta_CC86D54.CDS.2916 or Eggerthella_lenta_CC86D54.CDS.2973_CDS or Eggerthella_lenta_CC86D54.CDS.2973 or Eggerthella_lenta_CC86D54.CDS.2916_CDS
   MetaNetX MNXR83458

7. NAPRTase, EC 2.4.2.11
   H+ + Nicotinate + 5-Phospho-alpha-D-ribose 1-diphosphate => Nicotinate D-ribonucleotide + Diphosphate  (cytosol)
   Genes: Eggerthella_lenta_CC86D54.CDS.293_CDS or Eggerthella_lenta_CC86D54.CDS.293
   MetaNetX MNXR101910

8. Nicotinate-Nucleotide Adenylyltransferase, EC 2.7.7.1, 2.7.7.18
   ATP + H+ + Nicotinate D-ribonucleotide => Deamino-NAD+ + Diphosphate  (cytosol)
   Genes: (Eggerthella_lenta_CC86D54.CDS.1441_CDS or Eggerthella_lenta_CC86D54.CDS.1441) or (Eggerthella_lenta_CC86D54.CDS.1441 or Eggerthella_lenta_CC86D54.CDS.1441_CDS)
   Rhea 22863; KEGG R03005; MetaNetX MNXR101978

9. NAD synthase (nh3), EC 6.3.1.5, 6.3.5.1
   ATP + Deamino-NAD+ + Ammonium => AMP + H+ + NAD+ + Diphosphate  (cytosol)
   Genes: Eggerthella_lenta_CC86D54.CDS.2142 or Eggerthella_lenta_CC86D54.CDS.2142_CDS
   Rhea 21191; KEGG R00189; MetaNetX MNXR101897

10. Nicotinate-nucleotide dimethylbenzimidazole phosphoribosyltransferase, EC 2.4.2.21
   5,6-Dimethylbenzimidazole + Nicotinate D-ribonucleotide => N1-(5-Phospho-alpha-D-ribosyl)-5,6-dimethylbenzimidazole + H+ + Nicotinate  (cytosol)
   MetaNetX MNXR3837

11. nucleotide phosphatase, EC 2.4.2.1
   H+ + Nicotinate + alpha-D-Ribose 1-phosphate <=> Nicotinate D-ribonucleoside + phosphate  (cytosol)
   Genes: Eggerthella_lenta_CC86D54.CDS.2537 or Eggerthella_lenta_CC86D54.CDS.2537_CDS
   MetaNetX MNXR3856

12. Nicotinate D-Ribonucleotide Phosphohydrolase, EC 3.1.3.-, 3.1.3.5
   H2O + Nicotinate D-ribonucleotide => Nicotinate D-ribonucleoside + phosphate  (cytosol)
   Genes: Eggerthella_lenta_CC86D54.CDS.2801_CDS or Eggerthella_lenta_CC86D54.CDS.2801
   Rhea 30938; KEGG R03346; MetaNetX MNXR102027

13. Nicotinate-Nucleotide Diphosphorylase (Carboxylating), EC 2.4.2.19
   2 H+ + 5-Phospho-alpha-D-ribose 1-diphosphate + quinolinate(2-) => CO2 + Nicotinate D-ribonucleotide + Diphosphate  (cytosol)
   Genes: Eggerthella_lenta_CC86D54.CDS.897 or Eggerthella_lenta_CC86D54.CDS.897_CDS
   Rhea 12736; KEGG R03348; MetaNetX MNXR101980

Subsystem: NAD metabolism